A KEGG organism pathway
Organism: Castellaniella ginsengisoli (Prokaryotes > Bacteria > Betaproteobacteria > Castellaniella)
Projected from a reference pathway through KEGG orthologs, so not all of it need apply to this organism.

Reactions
Palmitoyl-CoA => Hexadecanoic acid. Palmitoyl-CoA + H2O <=> CoA + Hexadecanoic acid (R01274, EC 3.1.2.-). Catalysed by acyl-CoA thioesterase: ABRZ00_07645.
Stearoyl-CoA => Oleoyl-CoA. Stearoyl-CoA + 2 Ferrocytochrome b5 + Oxygen + 2 H+ <=> Oleoyl-CoA + 2 Ferricytochrome b5 + 2 H2O (R02222, EC 1.14.19.1). Catalysed by stearoyl-CoA desaturase (Delta-9 desaturase): ABRZ00_11130.
Palmitoyl-CoA => Palmitoleoyl-CoA. Palmitoyl-CoA + 2 Ferrocytochrome b5 + Oxygen + 2 H+ <=> Palmitoleoyl-CoA + 2 Ferricytochrome b5 + 2 H2O (R12173, EC 1.14.19.1). Catalysed by stearoyl-CoA desaturase (Delta-9 desaturase): ABRZ00_11130.

Name of this pathway: Biosynthesis of unsaturated fatty acids - Castellaniella ginsengisoli
KEGG pathway cgin01040
Class: Metabolism > Lipid metabolism
